Pathway: Thiamine metabolism - Dissulfurispira thermophila
KEGG pathway dtp00730
Organism: Dissulfurispira thermophila (Prokaryotes > Bacteria > Nitrospirota > Dissulfurispira)
Projected from a reference pathway through KEGG orthologs, so not all of it need apply to this organism.
Class: Metabolism > Metabolism of cofactors and vitamins

## Thiamine biosynthesis, prokaryotes, AIR (+ DXP/tyrosine) => TMP/TPP (module M00127, partly present)
1) Sulfur-carrier protein => Adenylyl-[sulfur-carrier protein]. Reaction R07459. No gene is listed for this step.
2) Adenylyl-[sulfur-carrier protein] => Thiocarboxy-[sulfur-carrier protein]. Reaction R07461. No gene is listed for this step.
3) New starting compound: L-Tyrosine => Iminoglycine. Reaction R10246. No gene is listed for this step.
4) 1-Deoxy-D-xylulose 5-phosphate + Iminoglycine + Thiocarboxy-[sulfur-carrier protein] => 2-[(2R,5Z)-2-Carboxy-4-methylthiazol-5(2H)-ylidene]ethyl phosphate. 1-Deoxy-D-xylulose 5-phosphate + Iminoglycine + Thiocarboxy-[sulfur-carrier protein] <=> 2-[(2R,5Z)-2-Carboxy-4-methylthiazol-5(2H)-ylidene]ethyl phosphate + Sulfur-carrier protein + 2 H2O (R10247, EC 2.8.1.10). Catalysed by thiazole synthase: thiG (JZK55_10580).
5) 2-[(2R,5Z)-2-Carboxy-4-methylthiazol-5(2H)-ylidene]ethyl phosphate => 2-(2-Carboxy-4-methylthiazol-5-yl)ethyl phosphate. Reaction R09977. No gene is listed for this step.
6) New starting compound: Aminoimidazole ribotide => 4-Amino-2-methyl-5-(phosphooxymethyl)pyrimidine. Aminoimidazole ribotide + S-Adenosyl-L-methionine <=> 4-Amino-2-methyl-5-(phosphooxymethyl)pyrimidine + 5'-Deoxyadenosine + L-Methionine + Formate + CO (R03472, EC 4.1.99.17). Catalysed by phosphomethylpyrimidine synthase: JZK55_01300, thiC_1 (JZK55_10600).
7) 4-Amino-2-methyl-5-(phosphooxymethyl)pyrimidine => 4-Amino-5-hydroxymethyl-2-methylpyrimidine diphosphate. ATP + 4-Amino-2-methyl-5-(phosphooxymethyl)pyrimidine <=> ADP + 4-Amino-5-hydroxymethyl-2-methylpyrimidine diphosphate (R04509, EC 2.7.4.7). Catalysed by hydroxymethylpyrimidine/phosphomethylpyrimidine kinase: thiD (JZK55_16980).
8) 4-Amino-5-hydroxymethyl-2-methylpyrimidine diphosphate + 2-(2-Carboxy-4-methylthiazol-5-yl)ethyl phosphate => Thiamin monophosphate. 4-Amino-5-hydroxymethyl-2-methylpyrimidine diphosphate + 2-(2-Carboxy-4-methylthiazol-5-yl)ethyl phosphate <=> Thiamin monophosphate + Diphosphate + CO2 (R10712, EC 2.5.1.3). Catalysed by thiamine-phosphate pyrophosphorylase: thiE_1 (JZK55_10590), thiE_2 (JZK55_21210).
9) Thiamin monophosphate => Thiamin diphosphate. ATP + Thiamin monophosphate <=> ADP + Thiamin diphosphate (R00617, EC 2.7.4.16). Catalysed by thiamine-monophosphate kinase: thiL (JZK55_16810).

## Thiamine salvage pathway, HMP/HET => TMP (module M00899, partly present)
1) 5-(2-Hydroxyethyl)-4-methylthiazole => 4-Methyl-5-(2-phosphooxyethyl)thiazole. Reaction R04448. No gene is listed for this step.
2) New starting compound: 4-Amino-5-hydroxymethyl-2-methylpyrimidine => 4-Amino-2-methyl-5-(phosphooxymethyl)pyrimidine. ATP + 4-Amino-5-hydroxymethyl-2-methylpyrimidine <=> ADP + 4-Amino-2-methyl-5-(phosphooxymethyl)pyrimidine (R03471, EC 2.7.1.49). Catalysed by hydroxymethylpyrimidine/phosphomethylpyrimidine kinase: thiD.
3) 4-Amino-2-methyl-5-(phosphooxymethyl)pyrimidine => 4-Amino-5-hydroxymethyl-2-methylpyrimidine diphosphate. Reaction R04509 (thiD), as in step 7 of module M00127.
4) 4-Amino-5-hydroxymethyl-2-methylpyrimidine diphosphate + 4-Methyl-5-(2-phosphooxyethyl)thiazole => Thiamin monophosphate. 4-Amino-5-hydroxymethyl-2-methylpyrimidine diphosphate + 4-Methyl-5-(2-phosphooxyethyl)thiazole <=> Diphosphate + Thiamin monophosphate (R03223, EC 2.5.1.3). Catalysed by thiamine-phosphate pyrophosphorylase: thiE_1, thiE_2.

## Further reactions
  Thiamin monophosphate => Thiamine. Thiamin monophosphate + H2O <=> Thiamine + Orthophosphate (R02135, EC 3.1.3.1). Catalysed by alkaline phosphatase: JZK55_02330.
  Thiamin diphosphate => Thiamin triphosphate. Thiamin diphosphate + ADP <=> Thiamin triphosphate + AMP (R11319, EC 2.7.4.3). Catalysed by adenylate kinase: adk (JZK55_21830).
  D-Glyceraldehyde 3-phosphate + Pyruvate => 1-Deoxy-D-xylulose 5-phosphate. Pyruvate + D-Glyceraldehyde 3-phosphate <=> 1-Deoxy-D-xylulose 5-phosphate + CO2 (R05636, EC 2.2.1.7). Catalysed by 1-deoxy-D-xylulose-5-phosphate synthase: dxs1 (JZK55_21120).
  [Enzyme]-cysteine + L-Cysteine => [Enzyme]-S-sulfanylcysteine. [Enzyme]-cysteine + L-Cysteine <=> [Enzyme]-S-sulfanylcysteine + L-Alanine (R07460, EC 2.8.1.7). Catalysed by cysteine desulfurase: nifS2 (JZK55_13250), JZK55_18780.
